Organism: Mesorhizobium zhangyense. Proteins placed by automatic annotation (unreviewed entries).

Sub-pathway: 3,4-dihydroxybenzoate from 3-dehydroquinate
Step 2 of 2: 3-dehydroshikimate dehydratase (EC 4.2.1.118). Genes: G6N74_18730 (A0A7C9VEU1)
  3-dehydroshikimate = 3,4-dihydroxybenzoate + H2O [RHEA:24848]

Pathway: 3,4-dihydroxybenzoate biosynthesis (aromatic compound metabolism) in Mesorhizobium zhangyense.
